A KEGG organism pathway
Organism: Vitreoscilla sp. C1 (Prokaryotes > Bacteria > Betaproteobacteria > Vitreoscilla)
Genes are placed on KEGG's reference pathway by orthology. The organism may not use every step.

## Reactions
* 1D-myo-Inositol 3-phosphate => myo-Inositol. 1D-myo-Inositol 3-phosphate + H2O <=> myo-Inositol + Orthophosphate (R01187, EC 3.1.3.25). Catalysed by myo-inositol-1(or 4)-monophosphatase: ADP71_05450, ADP71_29900.
* Inositol 1-phosphate => myo-Inositol. Inositol 1-phosphate + H2O <=> myo-Inositol + Orthophosphate (R01185, EC 3.1.3.25). Catalysed by myo-inositol-1(or 4)-monophosphatase: ADP71_05450, ADP71_29900.
* 3-Oxopropanoate => Acetyl-CoA. 3-Oxopropanoate + CoA + NAD+ <=> Acetyl-CoA + CO2 + NADH + H+ (R00705, EC 1.2.1.18, 1.2.1.27). Catalysed by malonate-semialdehyde dehydrogenase (acetylating) / methylmalonate-semialdehyde dehydrogenase: ADP71_18620, ADP71_28250.
* 3-Oxopropanoate => Acetyl-CoA. 3-Oxopropanoate + CoA + NADP+ <=> Acetyl-CoA + CO2 + NADPH + H+ (R00706, EC 1.2.1.18). Catalysed by malonate-semialdehyde dehydrogenase (acetylating) / methylmalonate-semialdehyde dehydrogenase: ADP71_18620, ADP71_28250.
* Glycerone phosphate => D-Glyceraldehyde 3-phosphate. D-Glyceraldehyde 3-phosphate <=> Glycerone phosphate (R01015, EC 5.3.1.1). Catalysed by triosephosphate isomerase (TIM): ADP71_28120.
* myo-Inositol 4-phosphate => myo-Inositol. myo-Inositol 4-phosphate + H2O <=> myo-Inositol + Orthophosphate (R01186, EC 3.1.3.25). Catalysed by myo-inositol-1(or 4)-monophosphatase: ADP71_05450, ADP71_29900.

The pathway described above: Inositol phosphate metabolism - Vitreoscilla sp. C1
KEGG pathway vit00562
Class: Metabolism > Carbohydrate metabolism
